A KEGG organism pathway
Organism: Yersinia mollaretii (Prokaryotes > Bacteria > Enterobacteria > Yersinia)
Projected from a reference pathway through KEGG orthologs, so not all of it need apply to this organism.

Reaction sequence 1
(1) Pyruvate => (S)-2-Acetolactate. (S)-2-Acetolactate + CO2 <=> 2 Pyruvate (R00226, EC 2.2.1.6). Catalysed by acetolactate synthase I/II/III large subunit: HRD69_04550, ilvI (HRD69_09030); acetolactate synthase I/III small subunit: ilvN (HRD69_09035); acetolactate synthase II small subunit: ilvM (HRD69_04545).
(2) (S)-2-Acetolactate <=> 3-Hydroxy-3-methyl-2-oxobutanoic acid (R05071, EC 1.1.1.86). Catalysed by ketol-acid reductoisomerase: ilvC (HRD69_04480).
(3) 3-Hydroxy-3-methyl-2-oxobutanoic acid <=> (R)-2,3-Dihydroxy-3-methylbutanoate. (R)-2,3-Dihydroxy-3-methylbutanoate + NADP+ <=> 3-Hydroxy-3-methyl-2-oxobutanoic acid + NADPH + H+ (R04440, EC 1.1.1.86). Catalysed by ketol-acid reductoisomerase: ilvC.
  Alternative to steps 2-3: (S)-2-Acetolactate => (R)-2,3-Dihydroxy-3-methylbutanoate. (R)-2,3-Dihydroxy-3-methylbutanoate + NADP+ <=> (S)-2-Acetolactate + NADPH + H+ (R04439, EC 1.1.1.86). Catalysed by ketol-acid reductoisomerase: ilvC.
(4) (R)-2,3-Dihydroxy-3-methylbutanoate => 3-Methyl-2-oxobutanoic acid. (R)-2,3-Dihydroxy-3-methylbutanoate <=> 3-Methyl-2-oxobutanoic acid + H2O (R04441, EC 4.2.1.9). Catalysed by dihydroxy-acid dehydratase: ilvD (HRD69_04535).
(5) 3-Methyl-2-oxobutanoic acid => L-Valine. L-Valine + 2-Oxoglutarate <=> 3-Methyl-2-oxobutanoic acid + L-Glutamate (R01214, EC 2.6.1.42). Catalysed by branched-chain amino acid aminotransferase: HRD69_04540.
(6) New starting compound: 2-Oxobutanoate => (S)-2-Aceto-2-hydroxybutanoate. Pyruvate + 2-Oxobutanoate <=> (S)-2-Aceto-2-hydroxybutanoate + CO2 (R08648, EC 2.2.1.6). Catalysed by acetolactate synthase I/II/III large subunit: HRD69_04550, ilvI; acetolactate synthase I/III small subunit: ilvN; acetolactate synthase II small subunit: ilvM.
(7) (S)-2-Aceto-2-hydroxybutanoate <=> (R)-3-Hydroxy-3-methyl-2-oxopentanoate (R05069, EC 1.1.1.86). Catalysed by ketol-acid reductoisomerase: ilvC.
(8) (R)-3-Hydroxy-3-methyl-2-oxopentanoate <=> (R)-2,3-Dihydroxy-3-methylpentanoate. (R)-2,3-Dihydroxy-3-methylpentanoate + NADP+ <=> (R)-3-Hydroxy-3-methyl-2-oxopentanoate + NADPH + H+ (R05068, EC 1.1.1.86). Catalysed by ketol-acid reductoisomerase: ilvC.
(9) (R)-2,3-Dihydroxy-3-methylpentanoate => (S)-3-Methyl-2-oxopentanoic acid. (R)-2,3-Dihydroxy-3-methylpentanoate <=> (S)-3-Methyl-2-oxopentanoic acid + H2O (R05070, EC 4.2.1.9). Catalysed by dihydroxy-acid dehydratase: ilvD.
(10) (S)-3-Methyl-2-oxopentanoic acid => L-Isoleucine. L-Isoleucine + 2-Oxoglutarate <=> (S)-3-Methyl-2-oxopentanoic acid + L-Glutamate (R02199, EC 2.6.1.42). Catalysed by branched-chain amino acid aminotransferase: HRD69_04540.

Reaction sequence 2
(1) 3-Methyl-2-oxobutanoic acid + Acetyl-CoA => alpha-Isopropylmalate. alpha-Isopropylmalate + CoA <=> Acetyl-CoA + 3-Methyl-2-oxobutanoic acid + H2O (R01213, EC 2.3.3.13). Catalysed by 2-isopropylmalate synthase: HRD69_02980, leuA (HRD69_09010).
(2) alpha-Isopropylmalate <=> (2R,3S)-3-Isopropylmalate. alpha-Isopropylmalate <=> 2-Isopropylmaleate + H2O (R03968, EC 4.2.1.33). Catalysed by 3-isopropylmalate/(R)-2-methylmalate dehydratase large subunit: leuC (HRD69_09000); 3-isopropylmalate/(R)-2-methylmalate dehydratase small subunit: leuD (HRD69_08995). Then: (2R,3S)-3-Isopropylmalate <=> 2-Isopropylmaleate + H2O (R04001, EC 4.2.1.33). Catalysed by 3-isopropylmalate/(R)-2-methylmalate dehydratase large subunit: leuC; 3-isopropylmalate/(R)-2-methylmalate dehydratase small subunit: leuD.
(3) (2R,3S)-3-Isopropylmalate => 4-Methyl-2-oxopentanoate. (2R,3S)-3-Isopropylmalate + NAD+ <=> (2S)-2-Isopropyl-3-oxosuccinate + NADH + H+ (R04426, EC 1.1.1.85). Catalysed by 3-isopropylmalate dehydrogenase: leuB (HRD69_09005). Then: 4-Methyl-2-oxopentanoate + CO2 <=> (2S)-2-Isopropyl-3-oxosuccinate (R01652). Non-enzymatic.

Reaction sequence 3 (genes listed for only part of it)
(1) Pyruvate => (R)-2-Methylmalate. Reaction R07399. No gene is listed for this step.
(2) (R)-2-Methylmalate => 2-Methylmaleate. (R)-2-Methylmalate <=> 2-Methylmaleate + H2O (R03896, EC 4.2.1.35). Catalysed by 3-isopropylmalate/(R)-2-methylmalate dehydratase large subunit: leuC; 3-isopropylmalate/(R)-2-methylmalate dehydratase small subunit: leuD.
(3) 2-Methylmaleate => D-erythro-3-Methylmalate. 2-Methylmaleate + H2O <=> D-erythro-3-Methylmalate (R03898, EC 4.2.1.35). Catalysed by 3-isopropylmalate/(R)-2-methylmalate dehydratase large subunit: leuC; 3-isopropylmalate/(R)-2-methylmalate dehydratase small subunit: leuD.
(4) D-erythro-3-Methylmalate => 2-Oxobutanoate. 2-Oxobutanoate + CO2 + NADH + H+ <=> D-erythro-3-Methylmalate + NAD+ (R00994, EC 1.1.1.85). Catalysed by 3-isopropylmalate dehydrogenase: leuB.

Further reactions
  L-Threonine => 2-Oxobutanoate. L-Threonine <=> 2-Oxobutanoate + Ammonia (R00996, EC 4.3.1.19). Catalysed by threonine dehydratase: ilvA (HRD69_04530), HRD69_05635.
  3-Methyl-2-oxobutanoic acid <=> L-Valine. L-Valine + Pyruvate <=> 3-Methyl-2-oxobutanoic acid + L-Alanine (R01215, EC 2.6.1.66). Catalysed by valine--pyruvate aminotransferase: HRD69_05715; alanine-synthesizing transaminase: HRD69_11835.
  L-Leucine <=> 4-Methyl-2-oxopentanoate. L-Leucine + 2-Oxoglutarate <=> 4-Methyl-2-oxopentanoate + L-Glutamate (R01090, EC 2.6.1.42). Catalysed by branched-chain amino acid aminotransferase: HRD69_04540.

Name of this pathway: Valine, leucine and isoleucine biosynthesis - Yersinia mollaretii
KEGG pathway ymo00290
Class: Metabolism > Amino acid metabolism

Modules complete in this genome
  Valine/isoleucine biosynthesis, pyruvate => valine / 2-oxobutanoate => isoleucine (M00019)
  Isoleucine biosynthesis, threonine => 2-oxobutanoate => isoleucine (M00570)
  Leucine biosynthesis, 2-oxoisovalerate => 2-oxoisocaproate (M00432)
